Pathway: Purine metabolism - Vagococcus teuberi
KEGG pathway vte00230
Organism: Vagococcus teuberi (Prokaryotes > Bacteria > Bacilli > Vagococcus)
Genes are placed on KEGG's reference pathway by orthology. The organism may not use every step.
Class: Metabolism > Nucleotide metabolism

## De novo purine biosynthesis, PRPP + glutamine => IMP (module M00048, complete in this genome)
(1) 5-Phospho-alpha-D-ribose 1-diphosphate + L-Glutamine => 5-Phosphoribosylamine. 5-Phosphoribosylamine + Diphosphate + L-Glutamate <=> L-Glutamine + 5-Phospho-alpha-D-ribose 1-diphosphate + H2O (R01072, EC 2.4.2.14). Catalysed by amidophosphoribosyltransferase: BHY08_07480.
(2) 5-Phosphoribosylamine => 5'-Phosphoribosylglycinamide. ATP + 5-Phosphoribosylamine + Glycine <=> ADP + Orthophosphate + 5'-Phosphoribosylglycinamide (R04144, EC 6.3.4.13). Catalysed by phosphoribosylamine---glycine ligase: BHY08_07460.
(3) 5'-Phosphoribosylglycinamide => 5'-Phosphoribosyl-N-formylglycinamide. 10-Formyltetrahydrofolate + 5'-Phosphoribosylglycinamide <=> Tetrahydrofolate + 5'-Phosphoribosyl-N-formylglycinamide (R04325, EC 2.1.2.2). Catalysed by phosphoribosylglycinamide formyltransferase 1: BHY08_07470.
(4) 5'-Phosphoribosyl-N-formylglycinamide => 2-(Formamido)-N1-(5'-phosphoribosyl)acetamidine. ATP + 5'-Phosphoribosyl-N-formylglycinamide + L-Glutamine + H2O <=> ADP + Orthophosphate + 2-(Formamido)-N1-(5'-phosphoribosyl)acetamidine + L-Glutamate (R04463, EC 6.3.5.3). Catalysed by phosphoribosylformylglycinamidine synthase subunit PurS: BHY08_07495; phosphoribosylformylglycinamidine synthase subunit PurQ / glutaminase: BHY08_07490; phosphoribosylformylglycinamidine synthase subunit PurL: BHY08_07485.
(5) 2-(Formamido)-N1-(5'-phosphoribosyl)acetamidine => Aminoimidazole ribotide. ATP + 2-(Formamido)-N1-(5'-phosphoribosyl)acetamidine <=> ADP + Orthophosphate + Aminoimidazole ribotide (R04208, EC 6.3.3.1). Catalysed by phosphoribosylformylglycinamidine cyclo-ligase: BHY08_07475.
(6) Aminoimidazole ribotide => 5-Carboxyamino-1-(5-phospho-D-ribosyl)imidazole. ATP + Aminoimidazole ribotide + HCO3- <=> ADP + Orthophosphate + 5-Carboxyamino-1-(5-phospho-D-ribosyl)imidazole (R07404, EC 6.3.4.18). Catalysed by 5-(carboxyamino)imidazole ribonucleotide synthase: BHY08_06670, BHY08_07510.
(7) 5-Carboxyamino-1-(5-phospho-D-ribosyl)imidazole <=> 1-(5-Phospho-D-ribosyl)-5-amino-4-imidazolecarboxylate (R07405, EC 5.4.99.18). Catalysed by 5-(carboxyamino)imidazole ribonucleotide mutase: BHY08_07515.
(8) 1-(5-Phospho-D-ribosyl)-5-amino-4-imidazolecarboxylate <=> 1-(5'-Phosphoribosyl)-5-amino-4-(N-succinocarboxamide)-imidazole. ATP + 1-(5-Phospho-D-ribosyl)-5-amino-4-imidazolecarboxylate + L-Aspartate <=> ADP + Orthophosphate + 1-(5'-Phosphoribosyl)-5-amino-4-(N-succinocarboxamide)-imidazole (R04591, EC 6.3.2.6). Catalysed by phosphoribosylaminoimidazole-succinocarboxamide synthase: BHY08_07500.
(9) 1-(5'-Phosphoribosyl)-5-amino-4-(N-succinocarboxamide)-imidazole <=> 1-(5'-Phosphoribosyl)-5-amino-4-imidazolecarboxamide. 1-(5'-Phosphoribosyl)-5-amino-4-(N-succinocarboxamide)-imidazole <=> Fumarate + 1-(5'-Phosphoribosyl)-5-amino-4-imidazolecarboxamide (R04559, EC 4.3.2.2). Catalysed by adenylosuccinate lyase: BHY08_07505.
(10) 1-(5'-Phosphoribosyl)-5-amino-4-imidazolecarboxamide => 1-(5'-Phosphoribosyl)-5-formamido-4-imidazolecarboxamide. 10-Formyltetrahydrofolate + 1-(5'-Phosphoribosyl)-5-amino-4-imidazolecarboxamide <=> Tetrahydrofolate + 1-(5'-Phosphoribosyl)-5-formamido-4-imidazolecarboxamide (R04560, EC 2.1.2.3). Catalysed by phosphoribosylaminoimidazolecarboxamide formyltransferase / IMP cyclohydrolase: BHY08_07465.
(11) 1-(5'-Phosphoribosyl)-5-formamido-4-imidazolecarboxamide <=> IMP. IMP + H2O <=> 1-(5'-Phosphoribosyl)-5-formamido-4-imidazolecarboxamide (R01127, EC 3.5.4.10). Catalysed by phosphoribosylaminoimidazolecarboxamide formyltransferase / IMP cyclohydrolase: BHY08_07465.

## Adenine ribonucleotide biosynthesis, IMP => ADP,ATP (module M00049, partly present)
(1) IMP => N6-(1,2-Dicarboxyethyl)-AMP. GTP + IMP + L-Aspartate <=> GDP + Orthophosphate + N6-(1,2-Dicarboxyethyl)-AMP (R01135, EC 6.3.4.4). Catalysed by adenylosuccinate synthase: BHY08_00070.
(2) N6-(1,2-Dicarboxyethyl)-AMP => AMP. N6-(1,2-Dicarboxyethyl)-AMP <=> Fumarate + AMP (R01083, EC 4.3.2.2). Catalysed by adenylosuccinate lyase: BHY08_07505.
(3) AMP <=> ADP. ATP + AMP <=> 2 ADP (R00127, EC 2.7.4.3). Catalysed by adenylate kinase: BHY08_10135.
(4) ADP <=> ATP. Reaction R00331. No gene is listed for this step.

## Guanine ribonucleotide biosynthesis, IMP => GDP,GTP (module M00050, partly present)
(1) IMP => Xanthosine 5'-phosphate. Reaction R01130. No gene is listed for this step.
(2) Xanthosine 5'-phosphate => GMP. ATP + Xanthosine 5'-phosphate + Ammonia <=> AMP + Diphosphate + GMP (R01230, EC 6.3.5.2). Catalysed by GMP synthase (glutamine-hydrolysing): BHY08_09165. Alternatively: ATP + Xanthosine 5'-phosphate + L-Glutamine + H2O <=> AMP + Diphosphate + GMP + L-Glutamate (R01231, EC 6.3.5.2). Catalysed by GMP synthase (glutamine-hydrolysing): BHY08_09165.
(3) GMP <=> GDP. ATP + GMP <=> ADP + GDP (R00332, EC 2.7.4.8). Catalysed by guanylate kinase: BHY08_00730.
(4) GDP <=> GTP. Reaction R00330. No gene is listed for this step.

## Further reactions
Inosine <=> Hypoxanthine. Inosine + Orthophosphate <=> Hypoxanthine + alpha-D-Ribose 1-phosphate (R01863, EC 2.4.2.1). Catalysed by purine-nucleoside phosphorylase: BHY08_00170; purine-nucleoside phosphorylase: BHY08_00175.
(S)-Allantoin <=> Allantoate. (S)-Allantoin + H2O <=> Allantoate (R02425, EC 3.5.2.5). Catalysed by allantoinase: BHY08_06480.
Guanosine <=> Guanine. Guanosine + Orthophosphate <=> Guanine + alpha-D-Ribose 1-phosphate (R02147, EC 2.4.2.1). Catalysed by purine-nucleoside phosphorylase: BHY08_00170; purine-nucleoside phosphorylase: BHY08_00175.
D-Ribose 5-phosphate => 5-Phospho-alpha-D-ribose 1-diphosphate. ATP + D-Ribose 5-phosphate <=> AMP + 5-Phospho-alpha-D-ribose 1-diphosphate (R01049, EC 2.7.6.1). Catalysed by ribose-phosphate pyrophosphokinase: BHY08_02075.
1-(5'-Phosphoribosyl)-5-amino-4-imidazolecarboxamide <=> 5-Amino-4-imidazolecarboxyamide. 1-(5'-Phosphoribosyl)-5-amino-4-imidazolecarboxamide + Diphosphate <=> 5-Amino-4-imidazolecarboxyamide + 5-Phospho-alpha-D-ribose 1-diphosphate (R04378, EC 2.4.2.7). Catalysed by adenine phosphoribosyltransferase: BHY08_03335.
Adenine => Hypoxanthine. Adenine + H2O <=> Hypoxanthine + Ammonia (R01244, EC 3.5.4.2). Catalysed by adenine deaminase: BHY08_01690.
Hypoxanthine => IMP. IMP + Diphosphate <=> Hypoxanthine + 5-Phospho-alpha-D-ribose 1-diphosphate (R01132, EC 2.4.2.8). Catalysed by hypoxanthine phosphoribosyltransferase: BHY08_00425.
Adenine <=> Deoxyadenosine. Deoxyadenosine + Orthophosphate <=> Adenine + 2-Deoxy-D-ribose 1-phosphate (R02557, EC 2.4.2.1). Catalysed by purine-nucleoside phosphorylase: BHY08_00170; purine-nucleoside phosphorylase: BHY08_00175.
dAMP <=> dADP. ATP + dAMP <=> ADP + dADP (R01547, EC 2.7.4.3). Catalysed by adenylate kinase: BHY08_10135.
Deoxyinosine <=> Hypoxanthine. Deoxyinosine + Orthophosphate <=> Hypoxanthine + 2-Deoxy-D-ribose 1-phosphate (R02748, EC 2.4.2.1). Catalysed by purine-nucleoside phosphorylase: BHY08_00170; purine-nucleoside phosphorylase: BHY08_00175.
AMP <=> Adenine. AMP + Diphosphate <=> Adenine + 5-Phospho-alpha-D-ribose 1-diphosphate (R00190, EC 2.4.2.7). Catalysed by adenine phosphoribosyltransferase: BHY08_03335.
Adenosine <=> Adenine. Adenosine + Orthophosphate <=> Adenine + alpha-D-Ribose 1-phosphate (R01561, EC 2.4.2.1). Catalysed by purine-nucleoside phosphorylase: BHY08_00170; purine-nucleoside phosphorylase: BHY08_00175.
Xanthine => Xanthosine 5'-phosphate. Xanthosine 5'-phosphate + Diphosphate <=> Xanthine + 5-Phospho-alpha-D-ribose 1-diphosphate (R02142, EC 2.4.2.22, 2.4.2.8). Catalysed by hypoxanthine phosphoribosyltransferase: BHY08_00425; xanthine phosphoribosyltransferase: BHY08_06675.
Xanthosine <=> Xanthine. Xanthosine + Orthophosphate <=> Xanthine + alpha-D-Ribose 1-phosphate (R02297, EC 2.4.2.1). Catalysed by purine-nucleoside phosphorylase: BHY08_00170; purine-nucleoside phosphorylase: BHY08_00175.
(S)-Allantoin <=> (R)(-)-Allantoin (R03925, EC 5.1.99.3). Catalysed by allantoin racemase: BHY08_09665.
Allantoate => (S)-Ureidoglycine. Allantoate + H2O <=> (S)-Ureidoglycine + Ammonia + CO2 (R02423, EC 3.5.3.9). Catalysed by allantoate deiminase: BHY08_06470.
(S)-Ureidoglycine => (S)-Ureidoglycolate. (S)-Ureidoglycine + H2O <=> (S)-Ureidoglycolate + Ammonia (R05554, EC 3.5.3.26). Catalysed by (S)-ureidoglycine aminohydrolase: BHY08_06465.
Urea => HCO3- + Ammonia. Urea + 2 H2O <=> HCO3- + 2 Ammonia (R13420, EC 3.5.1.5). Catalysed by urease subunit alpha: BHY08_08610; urease subunit beta: BHY08_08615; urease subunit gamma: BHY08_08620.
(S)-Ureidoglycolate => Oxalureate. (S)-Ureidoglycolate + NAD+ <=> Oxalureate + NADH + H+ (R02935, EC 1.1.1.350). Catalysed by ureidoglycolate dehydrogenase (NAD+): BHY08_06460.
Carbamoyl phosphate => HCO3- + Ammonia. ATP + Ammonia + HCO3- <=> ADP + Carbamoyl phosphate + H2O (R00150, EC 2.7.2.2). Catalysed by carbamate kinase: BHY08_06440.
(S)-Ureidoglycolate => Oxalureate. (S)-Ureidoglycolate + NADP+ <=> Oxalureate + NADPH + H+ (R02936, EC 1.1.1.154). Catalysed by ureidoglycolate dehydrogenase (NAD+): BHY08_06460.
(S)-Ureidoglycine => Glycine + Oxalureate. (S)-Ureidoglycine + Glyoxylate <=> Glycine + Oxalureate (R10908, EC 2.6.1.112). Catalysed by (S)-ureidoglycine---glyoxylate transaminase: BHY08_04310.
P1,P4-Bis(5'-adenosyl)tetraphosphate => ADP. P1,P4-Bis(5'-adenosyl)tetraphosphate + H2O <=> 2 ADP (R00125, EC 3.6.1.41). Catalysed by bis(5'-nucleosyl)-tetraphosphatase (symmetrical): BHY08_07410.
ADP => dADP. dADP + Thioredoxin disulfide + H2O <=> Thioredoxin + ADP (R02017, EC 1.17.4.1). Catalysed by ribonucleoside-diphosphate reductase alpha chain: BHY08_01390; ribonucleoside-diphosphate reductase beta chain: BHY08_01385.
ATP => dATP. ATP + Formate <=> dATP + CO2 + H2O (R11634, EC 1.1.98.6). Catalysed by ribonucleoside-triphosphate reductase (formate): BHY08_02455.
GMP => IMP. IMP + Ammonia + NADP+ <=> GMP + NADPH + H+ (R01134, EC 1.7.1.7). Catalysed by GMP reductase: BHY08_06645.
Guanine => GMP. GMP + Diphosphate <=> Guanine + 5-Phospho-alpha-D-ribose 1-diphosphate (R01229, EC 2.4.2.22, 2.4.2.8). Catalysed by hypoxanthine phosphoribosyltransferase: BHY08_00425; xanthine phosphoribosyltransferase: BHY08_06675.
GDP => dGDP. dGDP + Thioredoxin disulfide + H2O <=> GDP + Thioredoxin (R02019, EC 1.17.4.1). Catalysed by ribonucleoside-diphosphate reductase alpha chain: BHY08_01390; ribonucleoside-diphosphate reductase beta chain: BHY08_01385.
dGTP => dGMP. dGTP + H2O <=> dGMP + Diphosphate (R01855, EC 3.6.1.-). Catalysed by XTP/dITP diphosphohydrolase: BHY08_04075.
dGMP <=> dGDP. ATP + dGMP <=> ADP + dGDP (R02090, EC 2.7.4.8). Catalysed by guanylate kinase: BHY08_00730.
N6-Succino-2-amino-2'-deoxyadenylate => dZMP. N6-Succino-2-amino-2'-deoxyadenylate <=> dZMP + Fumarate (R12851, EC 4.3.2.2). Catalysed by adenylosuccinate lyase: BHY08_07505.
dZMP => dZDP. dZMP + ATP <=> dZDP + ADP (R12852, EC 2.7.4.8). Catalysed by guanylate kinase: BHY08_00730.
Deoxyguanosine <=> Guanine. Deoxyguanosine + Orthophosphate <=> Guanine + 2-Deoxy-D-ribose 1-phosphate (R01969, EC 2.4.2.1). Catalysed by purine-nucleoside phosphorylase: BHY08_00170; purine-nucleoside phosphorylase: BHY08_00175.
GTP => Guanosine 3'-diphosphate 5'-triphosphate. ATP + GTP <=> AMP + Guanosine 3'-diphosphate 5'-triphosphate (R00429, EC 2.7.6.5). Catalysed by GTP pyrophosphokinase: BHY08_08400.
GTP => dGTP. GTP + Formate <=> dGTP + CO2 + H2O (R11633, EC 1.1.98.6). Catalysed by ribonucleoside-triphosphate reductase (formate): BHY08_02455.
ITP => IMP. ITP + H2O <=> IMP + Diphosphate (R00720, EC 3.6.1.66). Catalysed by XTP/dITP diphosphohydrolase: BHY08_04075.
ADP-ribose => D-Ribose 5-phosphate. ADP-ribose + H2O <=> AMP + D-Ribose 5-phosphate (R01054, EC 3.6.1.13, 3.6.1.-). Catalysed by ADP-ribose diphosphatase: BHY08_06945.
alpha-D-Ribose 1-phosphate <=> D-Ribose 5-phosphate (R01057, EC 5.4.2.2, 5.4.2.7). Catalysed by phosphoglucomutase: BHY08_01800, BHY08_06130; phosphopentomutase: BHY08_00165.
XTP => Xanthosine 5'-phosphate. XTP + H2O <=> Xanthosine 5'-phosphate + Diphosphate (R02720, EC 3.6.1.66). Catalysed by XTP/dITP diphosphohydrolase: BHY08_04075.
dITP => 2'-Deoxyinosine 5'-phosphate. dITP + H2O <=> 2'-Deoxyinosine 5'-phosphate + Diphosphate (R03531, EC 3.6.1.66). Catalysed by XTP/dITP diphosphohydrolase: BHY08_04075.
2',3'-Cyclic AMP => 3'-AMP. 2',3'-Cyclic AMP + H2O <=> 3'-AMP (R03537, EC 3.1.4.16). Catalysed by 2',3'-cyclic-nucleotide 2'-phosphodiesterase / 3'-nucleotidase: BHY08_05060; 2',3'-cyclic-nucleotide 2'-phosphodiesterase: BHY08_08965.
3'-AMP => Adenosine. 3'-AMP + H2O <=> Adenosine + Orthophosphate (R01562, EC 3.1.3.6). Catalysed by 2',3'-cyclic-nucleotide 2'-phosphodiesterase / 3'-nucleotidase: BHY08_05060.
2',3'-Cyclic GMP => Guanosine 3'-phosphate. 2',3'-Cyclic GMP + H2O <=> Guanosine 3'-phosphate (R05135, EC 3.1.4.16). Catalysed by 2',3'-cyclic-nucleotide 2'-phosphodiesterase / 3'-nucleotidase: BHY08_05060; 2',3'-cyclic-nucleotide 2'-phosphodiesterase: BHY08_08965.
Guanosine 3'-phosphate => Guanosine. Guanosine 3'-phosphate + H2O <=> Guanosine + Orthophosphate (R02148, EC 3.1.3.6). Catalysed by 2',3'-cyclic-nucleotide 2'-phosphodiesterase / 3'-nucleotidase: BHY08_05060.

## Modules complete in this genome
De novo purine biosynthesis, PRPP + glutamine => IMP (M00048)
PRPP biosynthesis, ribose-5P => PRPP (M00005)
